Organism: Chryseobacterium soldanellicola. Proteins placed by automatic annotation (unreviewed entries).

Sub-pathway: protein N(6)-(lipoyl)lysine from octanoyl-[acyl-carrier-protein]
Step 1 of 2: lipoyl(octanoyl) transferase (EC 2.3.1.181). Genes: lipB (SAMN05421664_0244, A0A1H0XTA7)
  octanoyl-[ACP] + L-lysyl-[protein] = N(6)-octanoyl-L-lysyl-[protein] + holo-[ACP] + H(+) [RHEA:17665]
Step 2 of 2: lipoyl synthase (EC 2.8.1.8). Genes: lipA (SAMN05421664_0514, A0A1H0Y6K9)
  [[Fe-S] cluster scaffold protein carrying a second [4Fe-4S](2+) cluster] + N(6)-octanoyl-L-lysyl-[protein] + 2 oxidized [2Fe-2S]-[ferredoxin] + 2 S-adenosyl-L-methionine + 4 H(+) = [[Fe-S] cluster scaffold protein] + N(6)-[(R)-dihydrolipoyl]-L-lysyl-[protein] + 4 Fe(3+) + 2 hydrogen sulfide + 2 5'-deoxyadenosine + 2 L-methionine + 2 reduced [2Fe-2S]-[ferredoxin] [RHEA:16585]

Pathway: protein lipoylation via endogenous pathway (protein modification) in Chryseobacterium soldanellicola.
